Organism: Oryza sativa Japonica Group

Ligands in cell-cell communication lists:
Os03g0232400: listed by PlantPhoneDB; from orthologs
PSK2 (Phytosulfokines 2): listed by PlantPhoneDB; from orthologs
PSK3 (Phytosulfokines 3): listed by PlantPhoneDB; from orthologs
PSK5 (Phytosulfokines 5): listed by PlantPhoneDB; from orthologs
Q7XTV0: listed by PlantPhoneDB; from orthologs

Receptor: Q6K213